Vitamin B6 metabolism - Bacteroides zhangwenhongii
KEGG pathway bza00750
Organism: Bacteroides zhangwenhongii (Prokaryotes > Bacteria > Bacteroidota > Bacteroides)
Derived from the reference map by orthology, which does not show that the pathway is active here.
Only part of this genome's gene assignments is listed here.
Class: Metabolism > Metabolism of cofactors and vitamins

## Reactions
* 4-Phospho-D-erythronate <=> 2-Oxo-3-hydroxy-4-phosphobutanoate. 4-Phospho-D-erythronate + NAD+ <=> 2-Oxo-3-hydroxy-4-phosphobutanoate + NADH + H+ (R04210, EC 1.1.1.290). Catalysed by erythronate-4-phosphate dehydrogenase: pdxB (ACNOHN_03435).
* 2-Oxo-3-hydroxy-4-phosphobutanoate <=> O-Phospho-4-hydroxy-L-threonine. O-Phospho-4-hydroxy-L-threonine + 2-Oxoglutarate <=> 2-Oxo-3-hydroxy-4-phosphobutanoate + L-Glutamate (R05085, EC 2.6.1.52). Catalysed by phosphoserine aminotransferase: serC (ACNOHN_18350).
* Pyridoxine phosphate => Pyridoxal phosphate. Pyridoxine phosphate + Oxygen <=> Hydrogen peroxide + Pyridoxal phosphate (R00278, EC 1.4.3.5). Catalysed by pyridoxamine 5'-phosphate oxidase: pdxH (ACNOHN_11050).
* O-Phospho-4-hydroxy-L-threonine => 4-Hydroxy-L-threonine. O-Phospho-4-hydroxy-L-threonine + H2O <=> 4-Hydroxy-L-threonine + Orthophosphate (R05086, EC 4.2.3.1). Catalysed by threonine synthase: thrC (ACNOHN_01320).
* Pyridoxine <=> Pyridoxal. Pyridoxine + Oxygen <=> Pyridoxal + Hydrogen peroxide (R01711, EC 1.4.3.5). Catalysed by pyridoxamine 5'-phosphate oxidase: pdxH.
* Pyridoxamine phosphate => Pyridoxal phosphate. Pyridoxamine phosphate + H2O + Oxygen <=> Pyridoxal phosphate + Ammonia + Hydrogen peroxide (R00277, EC 1.4.3.5). Catalysed by pyridoxamine 5'-phosphate oxidase: pdxH.
* Pyridoxamine <=> Pyridoxal. Pyridoxamine + H2O + Oxygen <=> Pyridoxal + Ammonia + Hydrogen peroxide (R01710, EC 1.4.3.5). Catalysed by pyridoxamine 5'-phosphate oxidase: pdxH.
